Malonyl-CoA biosynthesis in Polystyrenella longa

Class: Lipid metabolism. Proteins placed by automatic annotation (unreviewed entries).

Sub-pathway: malonyl-CoA from acetyl-CoA
Step 1 of 1: biotin carboxylase (EC 6.3.4.14). Genes: accC (Pla110_44700, A0A518CU24)
  N(6)-biotinyl-L-lysyl-[protein] + hydrogencarbonate + ATP = N(6)-carboxybiotinyl-L-lysyl-[protein] + ADP + phosphate + H(+) [RHEA:13501]
Step 1 of 1: acetyl-CoA carboxytransferase (EC 2.1.3.15). Genes: accA (Pla110_15820, A0A518CKW3), accD (Pla110_45100, A0A518CU66)
  N(6)-carboxybiotinyl-L-lysyl-[protein] + acetyl-CoA = N(6)-biotinyl-L-lysyl-[protein] + malonyl-CoA [RHEA:54728]
